A KEGG organism pathway
Organism: Microbacterium paludicola (Prokaryotes > Bacteria > Actinomycetota > Microbacterium)
The steps and any description are KEGG's general ones. This genome's genes are matched to them by orthology.

Reaction sequence 1:
1) Pyruvate + Thiamin diphosphate => 2-(alpha-Hydroxyethyl)thiamine diphosphate. Pyruvate + Thiamin diphosphate <=> 2-(alpha-Hydroxyethyl)thiamine diphosphate + CO2 (R00014, EC 1.2.4.1). Catalysed by pyruvate dehydrogenase E1 component: BO218_04750.
2) 2-(alpha-Hydroxyethyl)thiamine diphosphate + Enzyme N6-(lipoyl)lysine <=> [Dihydrolipoyllysine-residue acetyltransferase] S-acetyldihydrolipoyllysine + Thiamin diphosphate (R03270, EC 1.2.4.1). Catalysed by pyruvate dehydrogenase E1 component: BO218_04750.
3) [Dihydrolipoyllysine-residue acetyltransferase] S-acetyldihydrolipoyllysine => Acetyl-CoA + Enzyme N6-(dihydrolipoyl)lysine. Acetyl-CoA + Enzyme N6-(dihydrolipoyl)lysine <=> CoA + [Dihydrolipoyllysine-residue acetyltransferase] S-acetyldihydrolipoyllysine (R02569, EC 2.3.1.12). Catalysed by pyruvate dehydrogenase E2 component (dihydrolipoyllysine-residue acetyltransferase): BO218_04660.
  Alternative to steps 1-3: Pyruvate => Acetyl-CoA. Pyruvate + CoA + NAD+ <=> Acetyl-CoA + CO2 + NADH + H+ (R00209, EC 1.2.1.104). Catalysed by pyruvate dehydrogenase E1 component: BO218_04750; dihydrolipoyl dehydrogenase: BO218_04655, BO218_05415; pyruvate dehydrogenase E2 component (dihydrolipoyllysine-residue acetyltransferase): BO218_04660.
4) Enzyme N6-(dihydrolipoyl)lysine <=> Enzyme N6-(lipoyl)lysine. Enzyme N6-(dihydrolipoyl)lysine + NAD+ <=> Enzyme N6-(lipoyl)lysine + NADH + H+ (R07618, EC 1.8.1.4). Catalysed by dihydrolipoyl dehydrogenase: BO218_04655, BO218_05415.

Reaction sequence 2:
1) Octanoyl-[acp] => [Lipoyl-carrier protein E2]-N6-octanoyl-L-lysine. Octanoyl-[acp] + Lipoyl-carrier protein E2 <=> [Lipoyl-carrier protein E2]-N6-octanoyl-L-lysine + Acyl-carrier protein (R12427, EC 2.3.1.181). Catalysed by lipoyl(octanoyl) transferase: BO218_03655.
2) [Lipoyl-carrier protein E2]-N6-octanoyl-L-lysine => Enzyme N6-(dihydrolipoyl)lysine. [Lipoyl-carrier protein E2]-N6-octanoyl-L-lysine + [Fe-S] cluster scaffold protein carrying a [4Fe-4S]2+ cluster + 2 S-Adenosyl-L-methionine + 2 Reduced [2Fe-2S] ferredoxin + 8 H+ <=> Enzyme N6-(dihydrolipoyl)lysine + [Fe-S] cluster scaffold protein + 2 Hydrogen sulfide + 4 Fe2+ + 2 L-Methionine + 2 5'-Deoxyadenosine + 2 Oxidized [2Fe-2S] ferredoxin (R12423, EC 2.8.1.8). Catalysed by lipoyl synthase: BO218_03660.
3) From the substrate of step 1: Octanoyl-[acp] => [Glycine cleavage system H]-N6-octanoyl-L-lysine. Octanoyl-[acp] + Glycine cleavage system H <=> [Glycine cleavage system H]-N6-octanoyl-L-lysine + Acyl-carrier protein (R12428, EC 2.3.1.181). Catalysed by lipoyl(octanoyl) transferase: BO218_03655.
4) [Glycine cleavage system H]-N6-octanoyl-L-lysine => Dihydrolipoylprotein. [Glycine cleavage system H]-N6-octanoyl-L-lysine + [Fe-S] cluster scaffold protein carrying a [4Fe-4S]2+ cluster + 2 S-Adenosyl-L-methionine + 2 Reduced [2Fe-2S] ferredoxin + 8 H+ <=> Dihydrolipoylprotein + [Fe-S] cluster scaffold protein + 2 Hydrogen sulfide + 4 Fe2+ + 2 L-Methionine + 2 5'-Deoxyadenosine + 2 Oxidized [2Fe-2S] ferredoxin (R12424, EC 2.8.1.8). Catalysed by lipoyl synthase: BO218_03660.

Reaction sequence 3:
1) Glycine + Lipoylprotein <=> [Protein]-S8-aminomethyldihydrolipoyllysine + CO2 (R03425, EC 1.4.4.2). Catalysed by glycine cleavage system P protein (glycine dehydrogenase): BO218_02190.
2) [Protein]-S8-aminomethyldihydrolipoyllysine + Tetrahydrofolate <=> Dihydrolipoylprotein + 5,10-Methylenetetrahydrofolate + Ammonia (R04125, EC 2.1.2.10). Catalysed by glycine cleavage system T protein (aminomethyltransferase): BO218_02180.
3) Dihydrolipoylprotein <=> Lipoylprotein. Dihydrolipoylprotein + NAD+ <=> Lipoylprotein + NADH + H+ (R03815, EC 1.8.1.4). Catalysed by dihydrolipoyl dehydrogenase: BO218_04655, BO218_05415.
4) From the substrate of step 2: Glycine + Tetrahydrofolate => Ammonia + 5,10-Methylenetetrahydrofolate. Glycine + Tetrahydrofolate + NAD+ <=> 5,10-Methylenetetrahydrofolate + Ammonia + CO2 + NADH + H+ (R01221, EC 1.4.1.27). Catalysed by glycine cleavage system P protein (glycine dehydrogenase): BO218_02190; dihydrolipoyl dehydrogenase: BO218_04655, BO218_05415; glycine cleavage system T protein (aminomethyltransferase): BO218_02180; glycine cleavage system H protein: BO218_02185.

Further reactions:
  Links Enzyme N6-(dihydrolipoyl)lysine + 2-Methylpropanoyl-CoA and [Dihydrolipoyllysine-residue (2-methylpropanoyl)transferase] S-(2-methylpropanoyl)dihydrolipoyllysine. 2-Methylpropanoyl-CoA + Enzyme N6-(dihydrolipoyl)lysine <=> CoA + [Dihydrolipoyllysine-residue (2-methylpropanoyl)transferase] S-(2-methylpropanoyl)dihydrolipoyllysine (R02662, EC 2.3.1.168). Catalysed by 2-oxoisovalerate dehydrogenase E2 component (dihydrolipoyl transacylase): BO218_11880.
  Links Enzyme N6-(dihydrolipoyl)lysine + (S)-2-Methylbutanoyl-CoA and [Dihydrolipoyllysine-residue (2-methylpropanoyl)transferase] S-(2-methylbutanoyl)dihydrolipoyllysine. (S)-2-Methylbutanoyl-CoA + Enzyme N6-(dihydrolipoyl)lysine <=> CoA + [Dihydrolipoyllysine-residue (2-methylpropanoyl)transferase] S-(2-methylbutanoyl)dihydrolipoyllysine (R03174, EC 2.3.1.168). Catalysed by 2-oxoisovalerate dehydrogenase E2 component (dihydrolipoyl transacylase): BO218_11880.
  Links Enzyme N6-(dihydrolipoyl)lysine + 3-Methylbutanoyl-CoA and [Dihydrolipoyllysine-residue (2-methylpropanoyl)transferase] S-(3-methylbutanoyl)dihydrolipoyllysine. 3-Methylbutanoyl-CoA + Enzyme N6-(dihydrolipoyl)lysine <=> CoA + [Dihydrolipoyllysine-residue (2-methylpropanoyl)transferase] S-(3-methylbutanoyl)dihydrolipoyllysine (R04097, EC 2.3.1.168). Catalysed by 2-oxoisovalerate dehydrogenase E2 component (dihydrolipoyl transacylase): BO218_11880.
  2-Oxoglutarate + Thiamin diphosphate => 3-Carboxy-1-hydroxypropyl-ThPP. 2-Oxoglutarate + Thiamin diphosphate <=> 3-Carboxy-1-hydroxypropyl-ThPP + CO2 (R00621, EC 1.2.4.2). Catalysed by multifunctional 2-oxoglutarate metabolism enzyme: kgd (BO218_15260).
  3-Carboxy-1-hydroxypropyl-ThPP + Enzyme N6-(lipoyl)lysine <=> [Dihydrolipoyllysine-residue succinyltransferase] S-succinyldihydrolipoyllysine + Thiamin diphosphate (R03316, EC 1.2.4.2). Catalysed by multifunctional 2-oxoglutarate metabolism enzyme: kgd.
  Links Thiamin diphosphate + 3-Methyl-2-oxobutanoic acid and 2-Methyl-1-hydroxypropyl-ThPP. 3-Methyl-2-oxobutanoic acid + Thiamin diphosphate <=> 2-Methyl-1-hydroxypropyl-ThPP + CO2 (R07599, EC 1.2.4.4). Catalysed by 2-oxoisovalerate dehydrogenase E1 component subunit alpha: BO218_11870; 2-oxoisovalerate dehydrogenase E1 component subunit beta: BO218_11875.
  Links 2-Methyl-1-hydroxypropyl-ThPP + Enzyme N6-(lipoyl)lysine and Thiamin diphosphate + [Dihydrolipoyllysine-residue (2-methylpropanoyl)transferase] S-(2-methylpropanoyl)dihydrolipoyllysine. 2-Methyl-1-hydroxypropyl-ThPP + Enzyme N6-(lipoyl)lysine <=> [Dihydrolipoyllysine-residue (2-methylpropanoyl)transferase] S-(2-methylpropanoyl)dihydrolipoyllysine + Thiamin diphosphate (R07600, EC 1.2.4.4). Catalysed by 2-oxoisovalerate dehydrogenase E1 component subunit alpha: BO218_11870; 2-oxoisovalerate dehydrogenase E1 component subunit beta: BO218_11875.
  Links Thiamin diphosphate + 4-Methyl-2-oxopentanoate and 3-Methyl-1-hydroxybutyl-ThPP. 4-Methyl-2-oxopentanoate + Thiamin diphosphate <=> 3-Methyl-1-hydroxybutyl-ThPP + CO2 (R07601, EC 1.2.4.4). Catalysed by 2-oxoisovalerate dehydrogenase E1 component subunit alpha: BO218_11870; 2-oxoisovalerate dehydrogenase E1 component subunit beta: BO218_11875.
  Links 3-Methyl-1-hydroxybutyl-ThPP + Enzyme N6-(lipoyl)lysine and Thiamin diphosphate + [Dihydrolipoyllysine-residue (2-methylpropanoyl)transferase] S-(3-methylbutanoyl)dihydrolipoyllysine. 3-Methyl-1-hydroxybutyl-ThPP + Enzyme N6-(lipoyl)lysine <=> [Dihydrolipoyllysine-residue (2-methylpropanoyl)transferase] S-(3-methylbutanoyl)dihydrolipoyllysine + Thiamin diphosphate (R07602, EC 1.2.4.4). Catalysed by 2-oxoisovalerate dehydrogenase E1 component subunit alpha: BO218_11870; 2-oxoisovalerate dehydrogenase E1 component subunit beta: BO218_11875.
  Links Thiamin diphosphate + (S)-3-Methyl-2-oxopentanoic acid and 2-Methyl-1-hydroxybutyl-ThPP. (S)-3-Methyl-2-oxopentanoic acid + Thiamin diphosphate <=> 2-Methyl-1-hydroxybutyl-ThPP + CO2 (R07603, EC 1.2.4.4). Catalysed by 2-oxoisovalerate dehydrogenase E1 component subunit alpha: BO218_11870; 2-oxoisovalerate dehydrogenase E1 component subunit beta: BO218_11875.
  Links 2-Methyl-1-hydroxybutyl-ThPP + Enzyme N6-(lipoyl)lysine and Thiamin diphosphate + [Dihydrolipoyllysine-residue (2-methylpropanoyl)transferase] S-(2-methylbutanoyl)dihydrolipoyllysine. 2-Methyl-1-hydroxybutyl-ThPP + Enzyme N6-(lipoyl)lysine <=> [Dihydrolipoyllysine-residue (2-methylpropanoyl)transferase] S-(2-methylbutanoyl)dihydrolipoyllysine + Thiamin diphosphate (R07604, EC 1.2.4.4). Catalysed by 2-oxoisovalerate dehydrogenase E1 component subunit alpha: BO218_11870; 2-oxoisovalerate dehydrogenase E1 component subunit beta: BO218_11875.
  [Dihydrolipoyllysine-residue succinyltransferase] S-succinyldihydrolipoyllysine => Succinyl-CoA + Enzyme N6-(dihydrolipoyl)lysine. Succinyl-CoA + Enzyme N6-(dihydrolipoyl)lysine <=> CoA + [Dihydrolipoyllysine-residue succinyltransferase] S-succinyldihydrolipoyllysine (R02570, EC 2.3.1.61). Catalysed by multifunctional 2-oxoglutarate metabolism enzyme: kgd.
  (R)-Lipoate => Lipoyl-AMP. ATP + (R)-Lipoate <=> Diphosphate + Lipoyl-AMP (R07770, EC 6.3.1.20). Catalysed by lipoate---protein ligase: BO218_08265.
  Octanoic acid => [Lipoyl-carrier protein E2]-N6-octanoyl-L-lysine. ATP + Octanoic acid + Lipoyl-carrier protein E2 <=> [Lipoyl-carrier protein E2]-N6-octanoyl-L-lysine + AMP + Diphosphate (R12429, EC 6.3.1.20). Catalysed by lipoate---protein ligase: BO218_08265.
  (R)-Lipoate => Lipoylprotein. ATP + (R)-Lipoate + Glycine cleavage system H <=> Lipoylprotein + AMP + Diphosphate (R12433, EC 6.3.1.20). Catalysed by lipoate---protein ligase: BO218_08265.
  Dihydrolipoate => Dihydrolipoyl-AMP. ATP + Dihydrolipoate <=> Dihydrolipoyl-AMP + Diphosphate (R12434). Catalysed by lipoate---protein ligase: BO218_08265.
  (R)-Lipoate => Enzyme N6-(lipoyl)lysine. ATP + (R)-Lipoate + Lipoyl-carrier protein E2 <=> Enzyme N6-(lipoyl)lysine + AMP + Diphosphate (R12449, EC 6.3.1.20). Catalysed by lipoate---protein ligase: BO218_08265.

This pathway is Lipoic acid metabolism - Microbacterium paludicola.
KEGG pathway mpal00785
Class: Metabolism > Metabolism of cofactors and vitamins

Modules complete in this genome:
  Glycine cleavage system (M00621)
  Pyruvate oxidation, pyruvate => acetyl-CoA (M00307)
  Lipoic acid biosynthesis, plants and bacteria, octanoyl-ACP => dihydrolipoyl-E2/H (M00881)
